One subsystem of EMBL GEMs Pseudonocardia spinosispora DSM 44797, a genome-scale metabolic model of Pseudonocardia spinosispora DSM 44797: 18 reactions and 7 genes.
The model file names no subsystems; reactions are grouped by the subsystem or pathway that their identifiers have in BiGG, VMH, KEGG or MetaCyc, so a group may be only a fragment of its pathway.

1. Catechol 2 3 dioxygenase, EC 1.13.11.2
   O2 + Catechol → 2-Hydroxymuconate semialdehyde  (cytosol)

2. 2 Hydroxymuconate semialdehyde, EC 1.2.1.85
   H2O + NAD+ + 2-Hydroxymuconate semialdehyde → 3 H+ + NADH + 2-Hydroxymuconate  (cytosol)
   Genes: WP_037078301.1

3. 4 oxalocrotonate tautomerase, EC 5.3.2.6
   2-Hydroxymuconate ⇌ 4-oxalocrotonate  (cytosol)
   Genes: WP_028938769.1

4. 4 oxalocrotonate decarboxylase
   H+ + 4-oxalocrotonate → CO2 + 2-Oxopent-4-enoate  (cytosol)
   Genes: WP_037076207.1

5. 2 hydroxymuconic semi aldehyde, EC 3.7.1.9
   H2O + 2-Hydroxymuconate semialdehyde → Formate + 2 H+ + 2-Oxopent-4-enoate  (cytosol)
   Genes: WP_084215968.1

6. Toluene monooxygenase  pWW0, EC 1.14.13.-
   H+ + NADH + O2 + P-methyltoluene → H2O + NAD+ + 4-methylbenzyl alcohol  (cytosol)

7. Benzyl alcohol dehydrogenase, EC 1.1.1.90
   NAD+ + 4-methylbenzyl alcohol → H+ + NADH + P-methylbenzaldehyde  (cytosol)
   Genes: WP_028937441.1

8. Benzaldehyde dehydrogenase, EC 1.2.1.28, 1.2.1.3, 1.2.1.7
   H2O + NAD+ + P-methylbenzaldehyde → 2 H+ + NADH + P-toluate  (cytosol)

9. Benzoate 1 2 dioxygenase, EC 1.14.12.-
   H+ + NADH + O2 + P-toluate → NAD+ + Cis-1,2-Dihydroxy-4-methylcyclohexa-3,5-diene-1-carboxylate  (cytosol)

10. 1 2 dihydrodihydroxybenzoate dehydrogenase, EC 1.3.1.67
   NAD+ + Cis-1,2-Dihydroxy-4-methylcyclohexa-3,5-diene-1-carboxylate → CO2 + NADH + 4-Methylcatechol  (cytosol)

11. Catechol 2 3 dioxygenase, EC 1.13.11.2
   O2 + 4-Methylcatechol → H+ + 2-Hydroxy-5-methyl-cis,cis-muconic semialdehyde  (cytosol)

12. 2 Hydroxymuconate semialdehyde, EC 1.2.1.85
   H2O + NAD+ + 2-Hydroxy-5-methyl-cis,cis-muconic semialdehyde → 2 H+ + NADH + 2-Hydroxy-5-methyl-cis,cis-muconate  (cytosol)
   Genes: WP_037078301.1

13. 4 oxalocrotonate tautomerase  pXylene, EC 5.3.2.6
   2-Hydroxy-5-methyl-cis,cis-muconate ⇌ 2-oxo-5-methyl-cis-muconate  (cytosol)
   Genes: WP_028938769.1

14. 4 oxalocrotonate decarboxylase p xylene, EC 4.1.1.77
   H+ + 2-oxo-5-methyl-cis-muconate → CO2 + 2-Hydroxy-cis-hex-2,4-dienoate  (cytosol)
   Genes: WP_037076207.1

15. 2 oxopent 4 enoate hydratase p xylene, EC 4.2.1.132
   H2O + 2-Hydroxy-cis-hex-2,4-dienoate → 4-Hydroxy-2-oxohexanoic acid  (cytosol)
   Genes: WP_028935721.1

16. 4-hydroxy-2-oxopentanoate aldolase(p-xylene), EC 4.1.3.43
   4-Hydroxy-2-oxohexanoic acid → Propanal + Pyruvate  (cytosol)
   Genes: WP_028937035.1

17. 2 hydroxymuconic semi aldehyde  p xylene, EC 3.7.1.9
   H2O + 2-Hydroxy-5-methyl-cis,cis-muconic semialdehyde → Formate + H+ + 2-Hydroxy-cis-hex-2,4-dienoate  (cytosol)
   Genes: WP_084215968.1

18. Toluene monooxygenase  pWW0, EC 1.14.13, 1.14.13.
   H+ + NADH + O2 + Toluene → H2O + NAD+ + Benzyl alcohol  (cytosol)

Genes: WP_028937441.1, WP_037076207.1, WP_028938769.1, WP_037078301.1, WP_084215968.1, WP_028937035.1, WP_028935721.1

Subsystem: Aromatic Compounds Degradation, Toluene Pathway